# Histidine metabolism - Acidithiobacillus ferrooxidans ATCC 53993
KEGG pathway afe00340
Organism: Acidithiobacillus ferrooxidans ATCC 53993 (Prokaryotes > Bacteria > other Pseudomonadota > Acidithiobacillus)
Projected from a reference pathway through KEGG orthologs, so not all of it need apply to this organism.
Class: Metabolism > Amino acid metabolism

[Histidine biosynthesis, PRPP => histidine (module M00026, complete in this genome)]
1) 5-Phospho-alpha-D-ribose 1-diphosphate <=> 1-(5-Phospho-D-ribosyl)-ATP. 1-(5-Phospho-D-ribosyl)-ATP + Diphosphate <=> ATP + 5-Phospho-alpha-D-ribose 1-diphosphate (R01071, EC 2.4.2.17). Catalysed by ATP phosphoribosyltransferase: Lferr_2649; ATP phosphoribosyltransferase regulatory subunit: Lferr_1563.
2) 1-(5-Phospho-D-ribosyl)-ATP => Phosphoribosyl-AMP. 1-(5-Phospho-D-ribosyl)-ATP + H2O <=> Phosphoribosyl-AMP + Diphosphate (R04035, EC 3.6.1.31). Catalysed by phosphoribosyl-AMP cyclohydrolase / phosphoribosyl-ATP pyrophosphohydrolase: Lferr_2656.
3) Phosphoribosyl-AMP => 5-(5-Phospho-D-ribosylaminoformimino)-1-(5-phosphoribosyl)-imidazole-4-carboxamide. Phosphoribosyl-AMP + H2O <=> 5-(5-Phospho-D-ribosylaminoformimino)-1-(5-phosphoribosyl)-imidazole-4-carboxamide (R04037, EC 3.5.4.19). Catalysed by phosphoribosyl-AMP cyclohydrolase / phosphoribosyl-ATP pyrophosphohydrolase: Lferr_2656.
4) 5-(5-Phospho-D-ribosylaminoformimino)-1-(5-phosphoribosyl)-imidazole-4-carboxamide <=> N-(5'-Phospho-D-1'-ribulosylformimino)-5-amino-1-(5''-phospho-D-ribosyl)-4-imidazolecarboxamide (R04640, EC 5.3.1.16). Catalysed by phosphoribosylformimino-5-aminoimidazole carboxamide ribotide isomerase: Lferr_2654.
5) N-(5'-Phospho-D-1'-ribulosylformimino)-5-amino-1-(5''-phospho-D-ribosyl)-4-imidazolecarboxamide => D-erythro-1-(Imidazol-4-yl)glycerol 3-phosphate. N-(5'-Phospho-D-1'-ribulosylformimino)-5-amino-1-(5''-phospho-D-ribosyl)-4-imidazolecarboxamide + L-Glutamine <=> D-erythro-1-(Imidazol-4-yl)glycerol 3-phosphate + 1-(5'-Phosphoribosyl)-5-amino-4-imidazolecarboxamide + L-Glutamate (R04558, EC 4.3.2.10). Catalysed by imidazole glycerol-phosphate synthase subunit HisF: Lferr_2655; imidazole glycerol-phosphate synthase subunit HisH: Lferr_2653.
6) D-erythro-1-(Imidazol-4-yl)glycerol 3-phosphate => 3-(Imidazol-4-yl)-2-oxopropyl phosphate. D-erythro-1-(Imidazol-4-yl)glycerol 3-phosphate <=> 3-(Imidazol-4-yl)-2-oxopropyl phosphate + H2O (R03457, EC 4.2.1.19). Catalysed by imidazoleglycerol-phosphate dehydratase: Lferr_2652.
7) 3-(Imidazol-4-yl)-2-oxopropyl phosphate <=> L-Histidinol phosphate. L-Histidinol phosphate + 2-Oxoglutarate <=> 3-(Imidazol-4-yl)-2-oxopropyl phosphate + L-Glutamate (R03243, EC 2.6.1.9). Catalysed by histidinol-phosphate aminotransferase: Lferr_1020, Lferr_2651.
8) L-Histidinol phosphate => L-Histidinol. L-Histidinol phosphate + H2O <=> L-Histidinol + Orthophosphate (R03013, EC 3.1.3.15). Catalysed by histidinol-phosphatase: Lferr_0902.
9) L-Histidinol => L-Histidinal. L-Histidinol + NAD+ <=> L-Histidinal + NADH + H+ (R03012, EC 1.1.1.23). Catalysed by histidinol dehydrogenase: Lferr_2650.
10) L-Histidinal => L-Histidine. L-Histidinal + H2O + NAD+ <=> L-Histidine + NADH + H+ (R01163, EC 1.1.1.23). Catalysed by histidinol dehydrogenase: Lferr_2650.

[Further reactions]
* L-Glutamate + L-Cysteine => gamma-L-Glutamyl-L-cysteine. ATP + L-Glutamate + L-Cysteine <=> ADP + Orthophosphate + gamma-L-Glutamyl-L-cysteine (R00894, EC 6.3.2.2). Catalysed by glutamate---cysteine ligase: Lferr_2671.

[Modules complete in this genome]
* Histidine biosynthesis, PRPP => histidine (M00026)
